# Glutathione metabolism - Xiphophorus maculatus (southern platyfish)
KEGG pathway xma00480
Organism: Xiphophorus maculatus (southern platyfish) (Eukaryotes > Animals > Fishes > other Teleostei)
Genes are placed on KEGG's reference pathway by orthology. The organism may not use every step.
Class: Metabolism > Metabolism of other amino acids

## Glutathione biosynthesis, glutamate => glutathione (module M00118, complete in this genome)
1. L-Glutamate => gamma-L-Glutamyl-L-cysteine. ATP + L-Glutamate + L-Cysteine <=> ADP + Orthophosphate + gamma-L-Glutamyl-L-cysteine (R00894, EC 6.3.2.2). Catalysed by glutamate---cysteine ligase catalytic subunit: gclc (102219526); glutamate---cysteine ligase regulatory subunit: gclm (102231185).
2. gamma-L-Glutamyl-L-cysteine => Glutathione. ATP + gamma-L-Glutamyl-L-cysteine + Glycine <=> ADP + Orthophosphate + Glutathione (R00497, EC 6.3.2.3). Catalysed by glutathione synthase: gss (102219408).

## Further reactions
gamma-L-Glutamyl-L-cysteine => L-Cysteine + 5-Oxoproline. gamma-L-Glutamyl-L-cysteine <=> 5-Oxoproline + L-Cysteine (R02743, EC 4.3.2.9). Catalysed by gamma-glutamylcyclotransferase: ggcta (102224050), ggctb (102218941).
5-Oxoproline => L-Glutamate. ATP + 5-Oxoproline + 2 H2O <=> ADP + Orthophosphate + L-Glutamate (R00251, EC 3.5.2.9). Catalysed by 5-oxoprolinase (ATP-hydrolysing): oplah (102226682).
NADPH + Glutathione disulfide => NADP+ + Glutathione. 2 Glutathione + NADP+ <=> Glutathione disulfide + NADPH + H+ (R00115, EC 1.8.1.7). Catalysed by glutathione reductase (NADPH): gsr (102232290).
Glutathione => Glutathione disulfide. Hydrogen peroxide + 2 Glutathione <=> Glutathione disulfide + 2 H2O (R00274, EC 1.11.1.9). Catalysed by glutathione peroxidase: gpx3 (102237238), gpx2 (102237674), gpx8 (102226821), gpx1a (102217659), gpx1b (102224382), gpx7 (106699799).
Glutathione => Cys-Gly + L-Glutamate. Glutathione + H2O <=> Cys-Gly + L-Glutamate (R00494, EC 3.4.19.13). Catalysed by gamma-glutamyltranspeptidase / glutathione hydrolase: ggt7 (102230276), 102228901; gamma-glutamyltranspeptidase / glutathione hydrolase / leukotriene-C4 hydrolase: ggt1a (102231385), 102220560, 102218226, ggt5b (102231814), ggt1b (102231548).
Cys-Gly => Glycine + L-Cysteine. Cys-Gly + H2O <=> L-Cysteine + Glycine (R00899, EC 3.4.11.1, 3.4.11.2). Catalysed by leucyl aminopeptidase: zgc:152830 (102229821); aminopeptidase N: 102236040, 102235788, 102236043, anpep (102235785), anpeplb (102225423); cytosol aminopeptidase: lap3 (102235423).
Glutathione + L-Amino acid => (5-L-Glutamyl)-L-amino acid + Cys-Gly. Glutathione + L-Amino acid <=> Cys-Gly + (5-L-Glutamyl)-L-amino acid (R01262, EC 2.3.2.2). Catalysed by gamma-glutamyltranspeptidase / glutathione hydrolase: ggt7, 102228901; gamma-glutamyltranspeptidase / glutathione hydrolase / leukotriene-C4 hydrolase: ggt1a, 102220560, 102218226, ggt5b, ggt1b.
(5-L-Glutamyl)-L-amino acid <=> 5-Oxoproline + L-Amino acid (R03749, EC 4.3.2.9). Catalysed by gamma-glutamylcyclotransferase: ggcta, ggctb.
Glutathione => Glutathione disulfide. Insulin + 2 Glutathione <=> Reduced insulin + Glutathione disulfide (R02824, EC 1.8.4.2). Catalysed by protein-disulfide reductase (glutathione): txndc12 (102228365).
Glutathione => Glutathione disulfide. Lipid hydroperoxide + 2 Glutathione <=> Lipid + Glutathione disulfide + 2 H2O (R03167, EC 1.11.1.12). Catalysed by phospholipid-hydroperoxide glutathione peroxidase: 102218769, gpx4a (102219707).
RX + Glutathione => R-S-Glutathione. RX + Glutathione <=> Halide + R-S-Glutathione (R03522, EC 2.5.1.18). Catalysed by glutathione S-transferase: mgst1 (102234342), 102235650, mgst3a (102225310), mgst3b (102217223), 102232758, gsta.1 (102220455), 102235400, 102225805, 102225544, 102219186, mgst2 (102221360), gstr (102234727), 102234989, 102235253, 102217716, 102219952, gstt2 (102237314); glutathione S-transferase kappa 1: gstk1 (102217916); glutathione transferase: lancl1 (102222265).
R-S-Glutathione => R-S-Cysteinylglycine + L-Glutamate. R-S-Glutathione + H2O <=> R-S-Cysteinylglycine + L-Glutamate (R03916, EC 2.3.2.2). Catalysed by gamma-glutamyltranspeptidase / glutathione hydrolase: ggt7, 102228901; gamma-glutamyltranspeptidase / glutathione hydrolase / leukotriene-C4 hydrolase: ggt1a, 102220560, 102218226, ggt5b, ggt1b.
R-S-Cysteinylglycine => S-Substituted L-cysteine + Glycine. R-S-Cysteinylglycine + H2O <=> S-Substituted L-cysteine + Glycine (R04951, EC 3.4.11.1, 3.4.11.2). Catalysed by leucyl aminopeptidase: zgc:152830; aminopeptidase N: 102236040, 102235788, 102236043, anpep, anpeplb; cytosol aminopeptidase: lap3.
S-Substituted L-cysteine + Acetyl-CoA => S-Substituted N-acetyl-L-cysteine. Acetyl-CoA + S-Substituted L-cysteine <=> CoA + S-Substituted N-acetyl-L-cysteine (R04950, EC 2.3.1.80). Catalysed by N-acetyltransferase 8: 102228442, 102216856, 102222280, nat8l2 (102225553).
Glutathione => Glutathione disulfide. Protein dithiol + Glutathione disulfide <=> Protein disulfide + 2 Glutathione (R03915, EC 1.8.4.2). Catalysed by protein-disulfide reductase (glutathione): txndc12.
Glutathione <=> Cys-Gly + 5-Oxoproline (R11861, EC 4.3.2.7). Catalysed by glutathione-specific gamma-glutamylcyclotransferase: chac1 (102237748), 102216390, chac2 (102217066).
Glutathione => Glutathione disulfide. 2 Glutathione + ROOH <=> Glutathione disulfide + H2O + ROH (R12578, EC 1.11.1.27). Catalysed by peroxiredoxin 6: prdx6 (102234407), 102229529.
Spermidine => Spermine. S-Adenosylmethioninamine + Spermidine <=> 5'-Methylthioadenosine + Spermine (R02869, EC 2.5.1.22). Catalysed by spermine synthase: sms (102233412).
Tryparedoxin => Tryparedoxin disulfide. 2'-Deoxyribonucleoside diphosphate + Tryparedoxin disulfide + H2O <=> Ribonucleoside diphosphate + Tryparedoxin (R08363, EC 1.17.4.1). Catalysed by ribonucleoside-diphosphate reductase subunit M1: 102224167, 102229193; ribonucleoside-diphosphate reductase subunit M2: rrm2 (102221232), rrm2b (102232339).
Trypanothione => Trypanothione disulfide. 2'-Deoxyribonucleoside diphosphate + Trypanothione disulfide + H2O <=> Ribonucleoside diphosphate + Trypanothione (R08364, EC 1.17.4.1). Catalysed by ribonucleoside-diphosphate reductase subunit M1: 102224167, 102229193; ribonucleoside-diphosphate reductase subunit M2: rrm2, rrm2b.
NADP+ => NADPH. Isocitrate + NADP+ <=> 2-Oxoglutarate + CO2 + NADPH + H+ (R00267, EC 1.1.1.42). Catalysed by isocitrate dehydrogenase: idh2 (102226896), idh1 (102224071), 102221860.
NADP+ => NADPH. 6-Phospho-D-gluconate + NADP+ <=> D-Ribulose 5-phosphate + CO2 + NADPH + H+ (R01528, EC 1.1.1.44). Catalysed by 6-phosphogluconate dehydrogenase: pgd (102227359).
NADP+ => NADPH. beta-D-Glucose 6-phosphate + NADP+ <=> D-Glucono-1,5-lactone 6-phosphate + NADPH + H+ (R02736, EC 1.1.1.363, 1.1.1.49). Catalysed by glucose-6-phosphate 1-dehydrogenase: g6pd (102232098), 102235304.
L-Ornithine => Putrescine. L-Ornithine <=> Putrescine + CO2 (R00670, EC 4.1.1.17). Catalysed by ornithine decarboxylase: odc1 (102219476).
Putrescine => Spermidine. S-Adenosylmethioninamine + Putrescine <=> 5'-Methylthioadenosine + Spermidine (R01920, EC 2.5.1.16). Catalysed by spermidine synthase: srm (102226005).
Cadaverine => Aminopropylcadaverine. S-Adenosylmethioninamine + Cadaverine <=> 5'-Methylthioadenosine + Aminopropylcadaverine (R08359, EC 2.5.1.16). Catalysed by spermidine synthase: srm.

## Compounds on the reference map, across all species
NADPH; NADP+; Acetyl-CoA; L-Glutamate; Glycine; Glutathione; Ascorbate; L-Ornithine; L-Cysteine; Glutathione disulfide; Putrescine; L-Amino acid; Spermidine; gamma-L-Glutamyl-L-cysteine; Spermine; RX; Cys-Gly; Cadaverine; 5-Oxoproline; Trypanothione; R-S-Glutathione; Trypanothione disulfide; Bis-gamma-glutamylcystine; (5-L-Glutamyl)-L-amino acid; Dehydroascorbate; S-Substituted L-cysteine; S-Substituted N-acetyl-L-cysteine; R-S-Cysteinylglycine; Glutathionylspermidine; Glutathionylspermine; Bis(glutathionyl)spermine; Bis(glutathionyl)spermine disulfide; Aminopropylcadaverine; Glutathionylaminopropylcadaverine; Homotrypanothione; Homotrypanothione disulfide; Tryparedoxin; Tryparedoxin disulfide

## Modules complete in this genome
Glutathione biosynthesis, glutamate => glutathione (M00118)

## Related pathways
Arginine biosynthesis; Alanine, aspartate and glutamate metabolism; Cysteine and methionine metabolism; Taurine and hypotaurine metabolism
